Organism: Rosa chinensis

Inferred computationally, by protein orthology, from the curated rice pathway; names of forms and residue numbers follow that pathway's proteins.

Steps (the source gives no order):

(1) Expression of CINV1
Outputs: LOC112176771
Location: cytosol

(2) Expression of DGL1
Outputs: LOC112173990
Location: nucleoplasm

(3) Expression of GATB
Outputs: Homologues of GATB
Location: mitochondrial matrix
Where:
  Homologues of GATB = any of LOC112199721, LOC112176852

(4) Expression of GNA1
Outputs: LOC112192472
Location: cytosol

(5) Expression of MOGS
Outputs: LOC112200307
Location: endoplasmic reticulum membrane

(6) Expression of SPR1
Outputs: LOC112197379
Location: mitochondrion

(7) Expression of TOP1
Outputs: Homologues of TOP1
Location: nucleoplasm
Where:
  Homologues of TOP1 = any of LOC112174641, RchiOBHm_Chr4g0420301

(8) Expression of ORC3
Outputs: LOC112176760
Location: nucleoplasm

(9) Proteosomal degradation of IAA13
Inputs: Homologues of OsIAA11
Location: nucleoplasm
Where:
  Homologues of OsIAA11 = any of LOC112193144, LOC112200817, LOC112172149

(10) Expression of LBD1-8
Outputs: Homologues of LBD1-8
Location: nucleoplasm
Activated by: LOC112190746
Where:
  Homologues of LBD1-8 = any of LOC112166741, LOC112181727

(11) Binding of IAA13 to ARF19
Equation: LOC112190746 + Homologues of OsIAA11 => ARF19:IAA13
Location: nucleoplasm
Negative regulators: IAA
Where:
  ARF19:IAA13 = complex of LOC112190746, Homologues of OsIAA11
  IAA = indole-3-acetic acid

Genes (16): LOC112166741, LOC112172149, LOC112173990, LOC112174641, LOC112176760, LOC112176771, LOC112176852, LOC112181727, LOC112190746, LOC112192472, LOC112193144, LOC112197379, LOC112199721, LOC112200307, LOC112200817, RchiOBHm_Chr4g0420301

Pathway: Primary root development
Plant Reactome R-RCH-9030654; GO: primary root development (GO:0080022)

Part of: Root structure development